Pathway: Base excision repair - Streptomyces californicus
KEGG pathway scal03410
Organism: Streptomyces californicus (Prokaryotes > Bacteria > Actinomycetota > Streptomyces)
Genes are placed on KEGG's reference pathway by orthology. The organism may not use every step.
Only part of this genome's gene assignments is listed here.
Class: Genetic Information Processing > Replication and repair

[Genes]
* xth (I6J39_13520): exodeoxyribonuclease III [K01142; EC 3.1.11.2]
* xth (I6J39_29515): exodeoxyribonuclease III [K01142; EC 3.1.11.2]
* I6J39_07670: deoxyribonuclease IV [K01151; EC 3.1.21.2]
* I6J39_23830: DNA-3-methyladenine glycosylase I [K01246; EC 3.2.2.20]
* ligA (I6J39_25640): NAD-dependent DNA ligase LigA [K01972; EC 6.5.1.2]
* ligA (I6J39_30350): NAD-dependent DNA ligase LigA [K01972; EC 6.5.1.2]
* polA (I6J39_06990): DNA polymerase I [K02335; EC 2.7.7.7]
* I6J39_19740: A/G-specific adenine glycosylase [K03575; EC 3.2.2.31]
* I6J39_02225: uracil-DNA glycosylase [K03648; EC 3.2.2.27]
* I6J39_03615: uracil-DNA glycosylase [K03648; EC 3.2.2.27]
* mug (I6J39_03370): G/U mismatch-specific DNA glycosylase [K03649; EC 3.2.2.28]
* I6J39_06150: DNA-3-methyladenine glycosylase [K03652; EC 3.2.2.21]
* I6J39_10360: Fpg/Nei family DNA glycosylase [K05522; EC 3.2.2.-, 4.2.99.18]
* I6J39_27120: Fpg/Nei family DNA glycosylase [K05522; EC 3.2.2.-, 4.2.99.18]
* mutM (I6J39_26205): bifunctional DNA-formamidopyrimidine glycosylase/DNA-(apurinic or apyrimidinic site) lyase [K10563; EC 3.2.2.23, 4.2.99.18]
* I6J39_32200: Fpg/Nei family DNA glycosylase [K10563; EC 3.2.2.23, 4.2.99.18]
* nth (I6J39_15250): endonuclease III [K10773; EC 3.2.2.-, 4.2.99.18]
* I6J39_29055: helix-turn-helix domain-containing protein [K13529; EC 3.2.2.21]
* I6J39_30100: DNA-3-methyladenine glycosylase 2 family protein [K13529; EC 3.2.2.21]
